Pathway: Protein export - Jeotgalibacillus malaysiensis
KEGG pathway jeo03060
Organism: Jeotgalibacillus malaysiensis (Prokaryotes > Bacteria > Bacilli > Jeotgalibacillus)
Projected from a reference pathway through KEGG orthologs, so not all of it need apply to this organism.
Class: Genetic Information Processing > Folding, sorting and degradation

## Genes
- JMA_26640: arsenic transporter ATPase [K01551; EC 7.3.2.7, 7.3.-.-]
- JMA_33310: arsenic transporter ATPase [K01551; EC 7.3.2.7, 7.3.-.-]
- JMA_27910: preprotein translocase subunit SecA [K03070; EC 7.4.2.8]
- JMA_42430: protein translocase subunit SecA [K03070; EC 7.4.2.8]
- JMA_01180: preprotein translocase subunit SecE [K03073]
- JMA_26870: preprotein translocase subunit SecG [K03075]
- JMA_01540: preprotein translocase subunit SecY [K03076]
- JMA_13730: signal peptidase [K03100; EC 3.4.21.89]
- JMA_16610: signal peptidase I [K03100; EC 3.4.21.89]
- JMA_42150: signal peptidase I [K03100; EC 3.4.21.89]
- JMA_42170: signal peptidase I [K03100; EC 3.4.21.89]
- JMA_16120: signal peptidase II [K03101; EC 3.4.23.36]
- JMA_16540: signal recognition particle protein Srp54 [K03106; EC 3.6.5.4]
- JMA_16520: fused signal recognition particle receptor [K03110]
- JMA_08500: sec-independent protein translocase protein TatC [K03118]
- JMA_23160: preprotein translocase subunit YajC [K03210]
- JMA_36960: YidC/Oxa1 family membrane protein insertase [K03217]
- JMA_23110: SecD/SecF fusion protein [K12257]
- JMA_33670: hypothetical protein [K13280; EC 3.4.21.89]
